Secondary metabolism > terpenoids > carotenoid biosynthesis > xanthophylls > carotenoid hydroxylase activities
Punica granatum, MapMan bin assignment (PLAZA 5.0)

Identifier: 9.1.6.2.1
Parent bin: Secondary metabolism > terpenoids > carotenoid biosynthesis > xanthophylls
Child terms with annotated genes: Secondary metabolism > terpenoids > carotenoid biosynthesis > xanthophylls > carotenoid hydroxylase activities > carotenoid beta-ring hydroxylase (BCH) (1); Secondary metabolism > terpenoids > carotenoid biosynthesis > xanthophylls > carotenoid hydroxylase activities > carotenoid beta-ring hydroxylase (LUT5) (1); Secondary metabolism > terpenoids > carotenoid biosynthesis > xanthophylls > carotenoid hydroxylase activities > carotenoid epsilon-ring hydroxylase (LUT1) (1); Secondary metabolism > terpenoids > carotenoid biosynthesis > xanthophylls > carotenoid hydroxylase activities > carotenoid hydroxylase (1)

Secondary metabolism > terpenoids > carotenoid biosynthesis > xanthophylls > carotenoid hydroxylase activities > carotenoid beta-ring hydroxylase (BCH) (1):
PGR142G2206

Secondary metabolism > terpenoids > carotenoid biosynthesis > xanthophylls > carotenoid hydroxylase activities > carotenoid beta-ring hydroxylase (LUT5) (1):
- PGR031G1111

Secondary metabolism > terpenoids > carotenoid biosynthesis > xanthophylls > carotenoid hydroxylase activities > carotenoid epsilon-ring hydroxylase (LUT1) (1):
- PGR004G1849

Secondary metabolism > terpenoids > carotenoid biosynthesis > xanthophylls > carotenoid hydroxylase activities > carotenoid hydroxylase (1):
PGR031G0231
